Pentose phosphate pathway in Polynucleobacter cosmopolitanus

Class: Carbohydrate degradation. Proteins placed by automatic annotation (unreviewed entries).

Sub-pathway: D-ribose 5-phosphate from D-ribulose 5-phosphate (non-oxidative stage)
Step 1 of 1: ribose-5-phosphate isomerase (EC 5.3.1.6). Genes: rpiA (AOC33_08535, A0A229FR90)
  aldehydo-D-ribose 5-phosphate = D-ribulose 5-phosphate [RHEA:14657]

Sub-pathway: D-glyceraldehyde 3-phosphate and beta-D-fructose 6-phosphate from D-ribose 5-phosphate and D-xylulose 5-phosphate (non-oxidative stage)
Step 2 of 3: transaldolase (EC 2.2.1.2). Genes: tal (AOC33_08530, A0A229FRA7)
  D-sedoheptulose 7-phosphate + D-glyceraldehyde 3-phosphate = D-erythrose 4-phosphate + beta-D-fructose 6-phosphate [RHEA:17053]
